Prephenate biosynthesis in Pterulicium gracile

Class: Metabolic intermediate biosynthesis. Proteins placed by automatic annotation (unreviewed entries).

Sub-pathway: prephenate from chorismate
Step 1 of 1: chorismate mutase (EC 5.4.99.5). Genes: BDV98DRAFT_565726 (A0A5C3QPZ8)
  chorismate = prephenate [RHEA:13897]
